2-dehydro-3-deoxy-D-gluconate degradation in Xenorhabdus japonica

Class: Carbohydrate acid metabolism. Proteins placed by automatic annotation (unreviewed entries).

Sub-pathway: D-glyceraldehyde 3-phosphate and pyruvate from 2-dehydro-3-deoxy-D-gluconate
Step 2 of 2: 2-dehydro-3-deoxy-phosphogluconate aldolase (EC 4.1.2.14); 2-dehydro-3-deoxy-phosphogluconate/2-dehydro-3-deoxy-6-phosphogalactonate aldolase (EC 4.1.2.55). Genes: SAMN05421579_13418 (A0A1I5D3X4), SAMN05421579_15310 (A0A1I5E4P1)
  2-dehydro-3-deoxy-6-phospho-D-gluconate = D-glyceraldehyde 3-phosphate + pyruvate [RHEA:17089]
